Clusters of the STRING functional association network
Organism: Physcomitrium patens

Mixed, incl. NADH dehydrogenase [ubiquinone] 1 beta subcomplex subunit 2, plant/fungi, and Adrenodoxin: PHYPA_024917, PHYPA_022628, PHYPA_020516, PHYPA_003465, PHYPA_010354
At2g27730-like, and NADH dehydrogenase complex: PHYPA_013476, PHYPA_009613, PHYPA_004037, PHYPA_001007, PHYPA_029390
Mitochondrial respiratory chain complex I assembly: PHYPA_022224, PHYPA_017972, PHYPA_011663, PHYPA_005278, PHYPA_004776, PHYPA_015835
Electron transporter, transferring electrons within cytochrome b6/f complex of photosystem II activity, and PetM of cytochrome b6/f complex subunit 7: PHYPA_014502, PHYPA_011030, PHYPA_009238, PHYPA_007507, PHYPA_017082, petA, petG, petB, petD, petN
Electron transporter, transferring electrons within cytochrome b6/f complex of photosystem II activity: petA, petG, petB, petD, petN
Proton-transporting ATP synthase complex: PHYPA_030904, PHYPA_028982, PHYPA_027667, PHYPA_027948, PHYPA_025977, PHYPA_026056, PHYPA_023743, PHYPA_024013, PHYPA_022891, PHYPA_021009, PHYPA_017240, PHYPA_016729, PHYPA_015108, PHYPA_011110, PHYPA_008487, PHYPA_009363, PHYPA_007385, PHYPA_005717, PHYPA_007004, PHYPA_004610, PHYPA_000469, PHYPA_030597, PHYPA_026353, PHYPA_022079, PHYPA_027294, PHYPA_003170, PHYPA_009669, PHYPA_026114, PHYPA_017488, PHYPA_024629, PHYPA_008189, PHYPA_026224, PHYPA_000548, PHYPA_029041, PHYPA_004607, atpB, atp9, atp1, atp6, atpI, atpH, atpF, atpA, atpE
Proton-transporting ATP synthase complex: PHYPA_030904, PHYPA_028982, PHYPA_027667, PHYPA_027948, PHYPA_025977, PHYPA_026056, PHYPA_023743, PHYPA_024013, PHYPA_022891, PHYPA_017240, PHYPA_016729, PHYPA_015108, PHYPA_011110, PHYPA_008487, PHYPA_007385, PHYPA_005717, PHYPA_007004, PHYPA_000469, PHYPA_030597, PHYPA_026353, PHYPA_027294, PHYPA_003170, PHYPA_026114, PHYPA_024629, PHYPA_008189, PHYPA_026224, PHYPA_000548, PHYPA_029041, PHYPA_004607, atpB, atp9, atp1, atp6, atpI, atpH, atpF, atpA, atpE
Proton-transporting ATP synthase activity, rotational mechanism: PHYPA_028982, PHYPA_027667, PHYPA_027948, PHYPA_023743, PHYPA_024013, PHYPA_022891, PHYPA_017240, PHYPA_016729, PHYPA_015108, PHYPA_011110, PHYPA_008487, PHYPA_005717, PHYPA_007004, PHYPA_000469, PHYPA_030597, PHYPA_026353, PHYPA_027294, PHYPA_003170, PHYPA_026114, PHYPA_024629, PHYPA_008189, PHYPA_026224, PHYPA_000548, PHYPA_029041, atpB, atp9, atp1, atp6, atpI, atpH, atpF, atpA, atpE
Proton-transporting ATP synthase complex, catalytic core F(1), and ATP synthase, F0 complex, subunit C: PHYPA_028982, PHYPA_024013, PHYPA_022891, PHYPA_017240, PHYPA_016729, PHYPA_015108, PHYPA_008487, PHYPA_005717, PHYPA_007004, PHYPA_000469, PHYPA_030597, PHYPA_026353, PHYPA_027294, PHYPA_003170, PHYPA_026114, PHYPA_024629, PHYPA_008189, PHYPA_026224, PHYPA_000548, PHYPA_029041, atp9, atp1, atpI, atpH
Proton-transporting ATP synthase complex, catalytic core F(1), and ATP synthase D chain, mitochondrial (ATP5H): PHYPA_028982, PHYPA_022891, PHYPA_016729, PHYPA_008487, PHYPA_007004, PHYPA_000469, PHYPA_030597, PHYPA_027294, PHYPA_003170, PHYPA_024629, PHYPA_008189, PHYPA_026224, PHYPA_000548, PHYPA_029041, atp9, atp1
CF(1), and ATP synthase, F0 complex, subunit C: PHYPA_030597, PHYPA_024629, PHYPA_008189, atp9, atp1
ATP synthase D chain, mitochondrial (ATP5H), and Mitochondrial proton-transporting ATP synthase complex, catalytic sector F(1): PHYPA_022891, PHYPA_008487, PHYPA_007004, PHYPA_027294, PHYPA_029041
ATP synthesis: atpB, atp6, atpF, atpA, atpE
Insulin receptor recycling: PHYPA_031218, PHYPA_031217, PHYPA_030714, PHYPA_030479, PHYPA_025184, PHYPA_022765, PHYPA_022484, PHYPA_019051, PHYPA_016926, PHYPA_017348, PHYPA_014514, PHYPA_012480, PHYPA_011198, PHYPA_008865, PHYPA_006695, PHYPA_006850, PHYPA_004082, PHYPA_004577, PHYPA_002935, PHYPA_000063, PHYPA_000058, PHYPA_010727, PHYPA_011359, PHYPA_027771, PHYPA_009091, PHYPA_001231, PHYPA_012468, PHYPA_011106, PHYPA_000192, PHYPA_029740, PHYPA_013333, PHYPA_019311, PHYPA_005477, PHYPA_016670, PHYPA_005899, PHYPA_008728, PHYPA_030713, PHYPA_025321
Proton-transporting V-type ATPase complex: PHYPA_030714, PHYPA_025184, PHYPA_022765, PHYPA_022484, PHYPA_016926, PHYPA_017348, PHYPA_014514, PHYPA_012480, PHYPA_011198, PHYPA_008865, PHYPA_006695, PHYPA_006850, PHYPA_004082, PHYPA_004577, PHYPA_002935, PHYPA_000063, PHYPA_000058, PHYPA_010727, PHYPA_011359, PHYPA_027771, PHYPA_009091, PHYPA_001231, PHYPA_012468, PHYPA_011106, PHYPA_000192, PHYPA_029740, PHYPA_013333, PHYPA_019311, PHYPA_016670, PHYPA_005899, PHYPA_008728, PHYPA_030713, PHYPA_025321
Proton-transporting V-type ATPase complex: PHYPA_030714, PHYPA_025184, PHYPA_022765, PHYPA_017348, PHYPA_014514, PHYPA_012480, PHYPA_011198, PHYPA_008865, PHYPA_006850, PHYPA_004082, PHYPA_002935, PHYPA_000063, PHYPA_010727, PHYPA_011359, PHYPA_009091, PHYPA_012468, PHYPA_011106, PHYPA_000192, PHYPA_029740, PHYPA_013333, PHYPA_019311, PHYPA_016670, PHYPA_030713, PHYPA_025321
Proton-transporting V-type ATPase complex: PHYPA_030714, PHYPA_022765, PHYPA_017348, PHYPA_000063, PHYPA_010727, PHYPA_011359, PHYPA_009091, PHYPA_012468, PHYPA_011106, PHYPA_013333, PHYPA_025321
Proton-transporting V-type ATPase, V1 domain, and ATPase, V0 complex, subunit d: PHYPA_030714, PHYPA_022765, PHYPA_011359, PHYPA_009091, PHYPA_012468, PHYPA_025321
Proton-transporting V-type ATPase complex: PHYPA_025184, PHYPA_014514, PHYPA_012480, PHYPA_011198, PHYPA_008865, PHYPA_002935, PHYPA_000192, PHYPA_029740, PHYPA_019311, PHYPA_016670, PHYPA_030713
Proton-transporting V-type ATPase, V1 domain, and ATPase, V0 complex, subunit d: PHYPA_025184, PHYPA_011198, PHYPA_008865, PHYPA_029740, PHYPA_019311, PHYPA_030713
V-ATPase proteolipid subunit, and ATP synthase subunit D: PHYPA_016926, PHYPA_000058, PHYPA_027771, PHYPA_005899, PHYPA_008728
Phosphate transport, and Pyrophosphate hydrolysis: PHYPA_027439, PHYPA_021446, PHYPA_016509, PHYPA_012407, PHYPA_008798, PHYPA_007964
Alternative NADH dehydrogenase, and Pyrophosphate hydrolysis: PHYPA_031275, PHYPA_029603, PHYPA_027587, PHYPA_022337, PHYPA_013385, PHYPA_004601, PHYPA_004629, PHYPA_001555, PHYPA_018416
Mixed, incl. Respiratory chain complex II assembly, and Respiratory chain complex IV assembly: PHYPA_027627, PHYPA_026599, PHYPA_025281, PHYPA_020303, PHYPA_021432, PHYPA_018129, PHYPA_018612, PHYPA_018711, PHYPA_014011, PHYPA_009988, PHYPA_007241, PHYPA_007814, PHYPA_005863, PHYPA_004527, PHYPA_019364, PHYPA_026975
Mixed, incl. Respiratory chain complex IV assembly, and CHCH: PHYPA_026599, PHYPA_025281, PHYPA_020303, PHYPA_018129, PHYPA_018711, PHYPA_014011, PHYPA_009988, PHYPA_007241, PHYPA_007814, PHYPA_004527, PHYPA_019364
Mixed, incl. Regulation of proton transport, and Respiratory chain complex IV assembly: PHYPA_020303, PHYPA_018711, PHYPA_009988, PHYPA_007241, PHYPA_007814
CHCH, and Response to copper ion: PHYPA_026599, PHYPA_025281, PHYPA_018129, PHYPA_014011, PHYPA_019364
Tricarboxylic acid transmembrane transport, and Mitochondrial phosphate ion transmembrane transport: PHYPA_010536, PHYPA_014804, PHYPA_014816, PHYPA_005703, PHYPA_005704, PHYPA_016730
Cupin, and STAS domain: PHYPA_030104, PHYPA_030096, PHYPA_030106, PHYPA_027527, PHYPA_022415, PHYPA_011674, PHYPA_010507, PHYPA_010837, PHYPA_005843, PHYPA_003423, PHYPA_003730, PHYPA_000646, PHYPA_026905, PHYPA_026867, PpGLP3a, PHYPA_023308, PHYPA_014435, PHYPA_000145, PpGLP3b, PHYPA_005733, PpGLP6, PpGLP4
Cupin, and STAS domain: PHYPA_030104, PHYPA_030096, PHYPA_030106, PHYPA_011674, PHYPA_010507, PHYPA_010837, PHYPA_005843, PHYPA_003423, PHYPA_026905, PpGLP3a, PHYPA_023308, PHYPA_014435, PHYPA_000145, PpGLP3b, PHYPA_005733, PpGLP6
Cupin, and STAS domain: PHYPA_030104, PHYPA_030096, PHYPA_030106, PHYPA_010507, PHYPA_005843, PHYPA_003423, PHYPA_026905, PHYPA_023308, PHYPA_014435, PpGLP3b, PpGLP6
Cupin: PHYPA_030104, PHYPA_030096, PHYPA_030106, PHYPA_023308, PHYPA_014435
Protein import into mitochondrial matrix, and Tim10-like: PHYPA_030154, PHYPA_029682, PHYPA_029960, PHYPA_028992, PHYPA_027950, PHYPA_028081, PHYPA_026065, PHYPA_024783, PHYPA_024976, PHYPA_024284, PHYPA_022893, PHYPA_023190, PHYPA_023379, PHYPA_020649, PHYPA_017047, PHYPA_016405, PHYPA_016733, PHYPA_014621, PHYPA_015152, PHYPA_012217, PHYPA_011907, PHYPA_008751, PHYPA_008024, PHYPA_005711, PHYPA_006471, PHYPA_006653, PHYPA_004358, PHYPA_002790, PHYPA_003720, PHYPA_026917, PHYPA_008116, PHYPA_025662, PHYPA_001662, PHYPA_012625, PHYPA_016425, PHYPA_015932, PHYPA_005087, PHYPA_026549, PHYPA_029825, PHYPA_029139, PHYPA_019391, PHYPA_023761
Mixed, incl. TIM23 mitochondrial import inner membrane translocase complex, and Tim10-like: PHYPA_029682, PHYPA_029960, PHYPA_028992, PHYPA_027950, PHYPA_028081, PHYPA_024783, PHYPA_024976, PHYPA_024284, PHYPA_023190, PHYPA_023379, PHYPA_020649, PHYPA_017047, PHYPA_016405, PHYPA_016733, PHYPA_014621, PHYPA_015152, PHYPA_012217, PHYPA_011907, PHYPA_008751, PHYPA_008024, PHYPA_006471, PHYPA_006653, PHYPA_002790, PHYPA_003720, PHYPA_026917, PHYPA_008116, PHYPA_025662, PHYPA_001662, PHYPA_012625, PHYPA_016425, PHYPA_015932, PHYPA_005087, PHYPA_026549, PHYPA_029825, PHYPA_029139, PHYPA_019391, PHYPA_023761
TIM23 mitochondrial import inner membrane translocase complex: PHYPA_028992, PHYPA_024976, PHYPA_023379, PHYPA_020649, PHYPA_017047, PHYPA_014621, PHYPA_011907, PHYPA_006471, PHYPA_002790, PHYPA_008116, PHYPA_025662, PHYPA_012625, PHYPA_016425, PHYPA_015932, PHYPA_005087, PHYPA_026549, PHYPA_019391, PHYPA_023761
TIM23 mitochondrial import inner membrane translocase complex: PHYPA_028992, PHYPA_024976, PHYPA_023379, PHYPA_014621, PHYPA_011907, PHYPA_006471, PHYPA_002790, PHYPA_025662, PHYPA_016425, PHYPA_005087, PHYPA_023761
TIM23 mitochondrial import inner membrane translocase complex: PHYPA_023379, PHYPA_014621, PHYPA_011907, PHYPA_002790, PHYPA_023761
Tim10-like, and Mitochondrion targeting sequence binding: PHYPA_029960, PHYPA_027950, PHYPA_024783, PHYPA_024284, PHYPA_023190, PHYPA_016405, PHYPA_015152, PHYPA_012217, PHYPA_008751, PHYPA_008024, PHYPA_003720, PHYPA_026917, PHYPA_001662, PHYPA_029825, PHYPA_029139
Mitochondrion targeting sequence binding, and Tim10-like: PHYPA_029960, PHYPA_024783, PHYPA_016405, PHYPA_008751, PHYPA_001662
Tim10-like, and Response to copper ion: PHYPA_023190, PHYPA_015152, PHYPA_012217, PHYPA_003720, PHYPA_029825
